Organism: Helianthus annuus
Source: MapMan bin assignment (PLAZA 5.0)

Genes assigned to this bin (3):
- HanXRQChr01g0002751
- HanXRQChr10g0283281
- HanXRQChr11g0330131

MapMan bin: Cytoskeleton organisation > microfilament network > actin-membrane compartment interaction > NET-type actin-membrane nexus protein families > actin-binding protein (NET3)
Identifier: 20.2.5.1.3
Parent bin: Cytoskeleton organisation > microfilament network > actin-membrane compartment interaction > NET-type actin-membrane nexus protein families
